# Nucleotide metabolism > purines > phosphotransfers

Organism: Elaeis guineensis
Source: MapMan bin assignment (PLAZA 5.0)

Nucleotide metabolism > purines > phosphotransfers > adenylate kinase (9):
- p5.00_sc00006_p0049
- p5.00_sc00017_p0046
- p5.00_sc00037_p0023
- p5.00_sc00051_p0112
- p5.00_sc00074_p0070
- p5.00_sc00074_p0071
- p5.00_sc00192_p0023
- p5.00_sc00780_p0001
- p5.00_sc01259_p0003

Nucleotide metabolism > purines > phosphotransfers > guanylate kinase (5):
- p5.00_sc00127_p0029
- p5.00_sc00762_p0002
- p5.00_sc00072_p0096
- p5.00_sc00762_p0001
- p5.00_sc00970_p0002

Identifier: 6.1.4
Parent bin: Nucleotide metabolism > purines
Child terms with annotated genes: Nucleotide metabolism > purines > phosphotransfers > adenylate kinase (9); Nucleotide metabolism > purines > phosphotransfers > guanylate kinase (5)
